Formaldehyde assimilation via RuMP pathway in Methylomonas lenta

Class: One-carbon metabolism. Proteins placed by automatic annotation (unreviewed entries).

Sub-pathway: D-fructose 6-phosphate from D-ribulose 5-phosphate and formaldehyde
Step 1 of 2: 3-hexulose-6-phosphate synthase (EC 4.1.2.43). Genes: A1359_14360 (A0A177N1S5), A1359_14990 (A0A177N232)
  D-ribulose 5-phosphate + formaldehyde = D-arabino-hex-3-ulose 6-phosphate [RHEA:25201]
